# Sobic.003G379700 targets

Organism: Sorghum bicolor
Source: PlantRegMap
Method: promoter motif matches that lie in conserved elements or pass the FunTFBS conservation filter

Targets with a functional binding site (FunTFBS) (9):
Sobic.010G118000, Sobic.008G082150, Sobic.004G139450, Sobic.002G130101, Sobic.009G133201, Sobic.006G047350, Sobic.002G145550, Sobic.004G133550, Sobic.009G195400

Targets with a motif in a conserved element (90):
Sobic.001G030100, Sobic.001G058300, Sobic.001G085300, Sobic.001G096600, Sobic.001G113900, Sobic.001G232950, Sobic.001G261404, Sobic.001G261464, Sobic.001G262601, Sobic.001G275950, Sobic.001G284100, Sobic.001G289600, Sobic.001G299001, Sobic.001G341900, Sobic.002G036850, Sobic.002G133350, Sobic.002G135750, Sobic.002G135950, Sobic.002G149101, Sobic.002G163100, Sobic.002G168650, Sobic.002G174801, Sobic.002G233100, Sobic.002G293000, Sobic.003G071100,
Sobic.003G078100, Sobic.003G115200, Sobic.003G119200, Sobic.003G134500, Sobic.003G173332, Sobic.003G175833, Sobic.003G191750, Sobic.003G254900, Sobic.003G319000, Sobic.004G004400, Sobic.004G129750, Sobic.004G130850, Sobic.004G130916, Sobic.004G133850, Sobic.004G329400, Sobic.005G051600, Sobic.005G103050, Sobic.005G105300, Sobic.005G110415, Sobic.005G120301, Sobic.005G132250, Sobic.006G018650, Sobic.006G030200, Sobic.006G033001, Sobic.006G034225,
Sobic.006G042350, Sobic.006G048925, Sobic.006G163650, Sobic.006G165000, Sobic.006G171500, Sobic.006G174600, Sobic.006G194000, Sobic.006G231900, Sobic.006G269200, Sobic.006G269250, Sobic.007G059800, Sobic.007G075750, Sobic.007G086032, Sobic.007G100275, Sobic.007G103732, Sobic.007G111001, Sobic.007G113950, Sobic.007G119750, Sobic.008G051800, Sobic.008G051900, Sobic.008G054450, Sobic.008G082250, Sobic.008G088887, Sobic.008G088890, Sobic.008G090701,
Sobic.008G094500, Sobic.009G071401, Sobic.009G091980, Sobic.009G112450, Sobic.009G116700, Sobic.009G153000, Sobic.009G165400, Sobic.009G243000, Sobic.010G040000, Sobic.010G109901, Sobic.010G127550, Sobic.010G137333, Sobic.010G207700, Sobic.K006001, Sobic.K021301
